Organism: Carica papaya
Source: MapMan bin assignment (PLAZA 5.0)

Component (1):
Cpa.g.sc188.8

MapMan bin: RNA biosynthesis > RNA polymerase II-dependent transcription > transcription elongation > SPT4-SPT5 transcription elongation complex
Identifier: 15.3.5.3
Parent bin: RNA biosynthesis > RNA polymerase II-dependent transcription > transcription elongation
Child terms with annotated genes: RNA biosynthesis > RNA polymerase II-dependent transcription > transcription elongation > SPT4-SPT5 transcription elongation complex > component SPT5 (1)
